One subsystem of AGORA2 Bacteroides uniformis ERR2221261, a genome-scale metabolic model of Bacteroides uniformis ERR2221261, version 2.01: 15 reactions and 16 genes.

- 5-Deoxyadenosine + H2O -> 5-deoxyribose + Adenine in the cytosol. 5-deoxyadenosine nuclosidase, no gene assigned.
- N-acetyl-L-glutamate(2-) + ATP -> N-acetyl-L-gamma-glutamyl phosphate(3-) + ADP in the cytosol. acetylglutamate kinase (EC 2.7.2.8), encoded by ERR2221261.contigs.RAST.CDS.3495. MetaNetX MNXR382.
- N(2)-acetyl-L-ornithine + Carbamoyl phosphate -> N-Acetyl-L-citrulline + phosphate in the cytosol. N-acetylornithine carbamoyltransferase (EC 2.1.3.9), encoded by ERR2221261.contigs.RAST.CDS.4115. MetaNetX MNXR8742.
- N(2)-acetyl-L-ornithine + 2-Oxoglutarate <-> 2-acetamido-5-oxopentanoate + L-glutamate in the cytosol. acetylornithine transaminase (EC 2.6.1.11), encoded by ERR2221261.contigs.RAST.CDS.4135. MetaNetX MNXR30610.
- ATP + L-glutamate -> ADP + L-Glutamate 5-phosphate in the cytosol. glutamate 5-kinase (EC 2.7.2.11), encoded by ERR2221261.contigs.RAST.CDS.4117. MetaNetX MNXR32778.
- L-Glutamate 5-phosphate + H+ + NADPH <-> L-Glutamate 5-semialdehyde + NADP+ + phosphate in the cytosol. Glutamate-5-semialdehyde dehydrogenase, reversible (EC 1.2.1.41), encoded by ERR2221261.contigs.RAST.CDS.4116. MetaNetX MNXR2454.
- L-arginine + H+ -> agmatinium(2+) + CO2 in the cytosol. arginine decarboxylase (EC 4.1.1.19), encoded by ERR2221261.contigs.RAST.CDS.3496. MetaNetX MNXR778.
- agmatinium(2+) + H2O -> N-Carbamoylputrescine + Ammonium in the cytosol. Agmantine deiminase (EC 3.5.3.12), encoded by ERR2221261.contigs.RAST.CDS.1519. MetaNetX MNXR81576.
- 2-Oxoglutarate + erythro-4-hydroxy-L-glutamate(1-) -> 4-hydroxy-2-oxoglutarate(2-) + L-glutamate in the cytosol. L-Erythro-4-Hydroxyglutamate:2-Oxoglutarate Aminotransferase (EC 2.6.1.1), encoded by ERR2221261.contigs.RAST.CDS.1865 or ERR2221261.contigs.RAST.CDS.4224 or ERR2221261.contigs.RAST.CDS.172 or ERR2221261.contigs.RAST.CDS.2332. MetaNetX MNXR33771.
- 4-hydroxy-2-oxoglutarate(2-) <-> glyoxylate + Pyruvate in the cytosol. 2-dehydro-3-deoxy-phosphogluconate aldolase (EC 4.1.2.14), encoded by ERR2221261.contigs.RAST.CDS.582 and ERR2221261.contigs.RAST.CDS.582. MetaNetX MNXR1487.
- 5-Methylthioadenosine + H2O -> 5-Methylthio-D-ribose + Adenine in the cytosol. methylthioadenosine nucleosidase (EC 3.2.2.16), encoded by (ERR2221261.contigs.RAST.CDS.3822 or ERR2221261.contigs.RAST.CDS.1132) and (ERR2221261.contigs.RAST.CDS.3822 or ERR2221261.contigs.RAST.CDS.1132). MetaNetX MNXR3638.
- NADP+ + L-proline <-> 1-Pyrroline-5-carboxylate + 2 H+ + NADPH in the cytosol. L-ProlineNADP+ 5-oxidoreductase (EC 1.5.1.2), encoded by ERR2221261.contigs.RAST.CDS.4134. MetaNetX MNXR7299.
- NAD+ + L-proline -> 1-Pyrroline-5-carboxylate + 2 H+ + NADH in the cytosol. L-ProlineNAD+ 5-Oxidoreductase (EC 1.5.1.2, 1.5.99.8), encoded by ERR2221261.contigs.RAST.CDS.4134. Rhea 14108; KEGG R01248; MetaNetX MNXR102303.
- Acetyl-CoA + Spermidine -> N(1)-acetylspermidinium(2+) + CoA + H+ in the cytosol. Spermidine acetyltransferase (EC 2.3.1.57), encoded by ERR2221261.contigs.RAST.CDS.1861. MetaNetX MNXR104491.
- Acetyl-CoA + Spermidine -> CoA + H+ + N(8)-acetylspermidinium(2+) in the cytosol. Spermidine acetyltransferase (N8) (EC 2.3.1.57, 2.6.1.29), encoded by ERR2221261.contigs.RAST.CDS.1861. MetaNetX MNXR104492.

Subsystem: Arginine and proline metabolism